EMBL GEMs Coleofasciculus chthonoplastes PCC 7420: Reactions with no subsystem
Organism: Coleofasciculus chthonoplastes PCC 7420
20 reactions and 20 genes.

1. L-alanine dehydrogenase (ALAD_syn), EC 1.4.1.1
   H+ + NADH + Ammonium + Pyruvate -> L-Alanine + H2O + NAD+  (cytosol)
   Genes: WP_006101517.1

2. Biomass reaction (Growth)
   0.000215957 10-Formyltetrahydrofolate + 0.497466 L-Alanine + 0.000215957 S-Adenosyl-L-methionine + 0.286451 L-Arginine + 0.233442 L-Asparagine + 0.233442 L-Aspartate + 52.4155 ATP + 0.00504062 Calcium + 0.00504062 Chloride + 0.000557809 CoA + 9.68419e-05 Co2+ + 0.129292 CTP + 0.000686609 Cu2+ + 0.0886878 L-Cysteine + 0.0253397 DATP + 0.0261638 DCTP + 0.0261638 DGTP + 0.0253397 DTTP + 0.000215957 FAD + 0.00650293 Fe2+ + 0.00756142 Fe3+ + 0.254849 L-Glutamine + 0.254849 L-Glutamate + 0.59329 Glycine + 0.208303 GTP + 47.0666 H2O + 0.0917461 L-Histidine + 0.281354 L-Isoleucine + 0.189029 Potassium + 0.436303 L-Leucine + 0.332324 L-Lysine + 0.148832 L-Methionine + 0.00840103 Magnesium + 0.000215957 5,10-Methylenetetrahydrofolate + 0.000669178 Mn2+ + 9.68419e-05 Menaquinol 8 + 0.00177318 NAD+ + 0.000432883 NADP+ + 0.179414 L-Phenylalanine + 0.214074 L-Proline + 0.000215957 Pyridoxal 5'-phosphate + 0.000215957 Riboflavin + 0.208977 L-Serine + 0.004201 Sulfate + 0.000215957 5,6,7,8-Tetrahydrofolate + 0.000215957 Thiamine diphosphate + 0.245675 L-Threonine + 0.0550478 L-Tryptophan + 0.133541 L-Tyrosine + 0.0968419 Undecaprenyl-diphospho-N-acetylmuramoyl-(N-acetylglucosamine)-L-ala-D-glu-meso-2,6-diaminopimeloyl-D-ala-D-ala + 0.139553 UTP + 0.409798 L-Valine + 0.000330231 Zinc -> 52.2462 ADP + 52.2462 H+ + 52.242 Phosphate + 0.749462 Diphosphate  (cytosol)

3. Alcohol dehydrogenase (butanol) NADP depnedent (ALCD4y), EC 1.1.1, 1.1.1.-, 1.1.1.1
   NADP+ + Butanol -> Butanal + H+ + NADPH  (cytosol)

4. CYSS2, EC 2.5.1.47
   O-Acetyl-L-serine + Thiosulfate -> Acetate + S-Sulfo-L-cysteine  (cytosol)
   Genes: WP_006104236.1

5. SCYSSL (SCYSSL_1)
   2 Reduced glutathione + S-Sulfo-L-cysteine <-> L-Cysteine + Oxidized glutathione + H+ + Sulfite  (cytosol)

6. Cysteine lyase (nadph) (CYSLY3)
   L-Cysteine + H+ + NADPH -> L-Alanine + Hydrogen sulfide + NADP+  (cytosol)
   Genes: WP_044208826.1

7. Cysteine transaminase irreversible (CYSTAi), EC 2.6.1.3
   L-Glutamate + Mercaptopyruvate -> 2-Oxoglutarate + L-Cysteine  (cytosol)
   Genes: WP_044207654.1

8. NAD(P)H-flavin oxidoreductase (FLDO), EC 1.5.1.39
   Reduced FMN + NADP+ -> FMN + H+ + NADPH  (cytosol)
   Genes: WP_006105529.1

9. Flavodoxin reductase (NADPH) (FLDR), EC 1.19.1.1, 1.19.1.
   H+ + NADPH + Flavodoxin (oxidized) - obsolete -> NADP+ + Flavodoxin (reduced) - obsolete  (cytosol)
   Genes: WP_006103150.1 and WP_006104740.1

10. Ferredoxin thioredoxin reductase (FTR), EC 1.8.7.2
   2 H+ + Oxidized thioredoxin + 2 Reduced ferredoxin -> Reduced thioredoxin + 2 Oxidized ferredoxin  (cytosol)
   Genes: WP_006099813.1

11. Glutaredoxin reductase (GRXR), EC 1.8.4.2
   Glutaredoxin (oxidized) + 2 Reduced glutathione -> Glutaredoxin (reduced) + Oxidized glutathione  (cytosol)
   Genes: WP_006098788.1 or WP_006100052.1

12. 2-hydroxyhepta-2,4-diene-1,7-dioate isomerase (HHDDI_1)
   2-Hydroxyhepta-2-4-dienedioate <-> 2-Oxohept-3-ene-1,7-dioate  (cytosol)

13. Acetohydroxy acid isomeroreductase (KARA1i), EC 1.1.1.86
   (S)-2-Acetolactate + H+ + NADPH -> (R)-2,3-Dihydroxy-3-methylbutanoate + NADP+  (cytosol)
   Genes: WP_044207242.1

14. KDOCT, EC 2.7.7.38
   CTP + 3-Deoxy-D-manno-2-octulosonate -> CMP-3-deoxy-D-manno-octulosonate + Diphosphate  (cytosol)

15. Methylmalonate semialdehyde dehydrogenase (MMSAD1_1)
   CoA + NAD+ + 2R 2 Methyl 3 oxopropanoate -> CO2 + NADH + Propanoyl-CoA  (cytosol)
   Genes: WP_006098496.1

16. Nicotinate phosphoribosyltransferase (NCTPPRT)
   Nicotinate D-ribonucleotide + Diphosphate <-> H+ + Nicotinate + 5-Phospho-alpha-D-ribose 1-diphosphate  (cytosol)
   Genes: WP_006102671.1

17. NADH oxidase (NOX), EC 1.6.3.3
   H+ + NADH + O2 -> Hydrogen peroxide + NAD+  (cytosol)
   Genes: WP_006103802.1 and WP_006103803.1

18. PPGKr, EC 3.1.3.9
   D-Glucose 6-phosphate + H2O -> D-Glucose + Phosphate  (cytosol)
   Genes: WP_006106030.1

19. Oxygen Independent coproporphyrinogen-III oxidase (CPPPGOAN2_1)
   2 S-Adenosyl-L-methionine + Coproporphyrinogen III + 2 NADPH + 2 Ferredoxin (oxidized form 4:2) -> 2 CO2 + 2 5'-Deoxyadenosine + 2 H+ + 2 L-Methionine + 2 NADP+ + Protoporphyrinogen IX + 2 Ferredoxin (reduced form 4:2)  (cytosol)
   Genes: WP_006103172.1

20. Nitrogenase (NIT1b_1)
   16 ATP + 16 H2O + 4 Ferredoxin (reduced form 4:2) + Nitrogen -> 16 ADP + 6 H+ + H2 + 2 Ammonium + 16 Phosphate + 4 Ferredoxin (oxidized form 4:2)  (cytosol)
   Genes: WP_006098789.1 and WP_006099029.1 and WP_044205237.1

Genes: WP_006101517.1, WP_006103172.1, WP_044208826.1, WP_006104236.1, WP_044207654.1, WP_006105529.1, WP_006103150.1, WP_006104740.1, WP_006099813.1, WP_006098788.1, WP_006100052.1, WP_044207242.1, WP_006098496.1, WP_006102671.1, WP_006098789.1, WP_006099029.1, WP_044205237.1, WP_006103802.1, WP_006103803.1, WP_006106030.1